Carbapenem biosynthesis - Brachyspira pilosicoli WesB
KEGG pathway bpw00332
Organism: Brachyspira pilosicoli WesB (Prokaryotes > Bacteria > Spirochaetota > Brachyspira)
Projected from a reference pathway through KEGG orthologs, so not all of it need apply to this organism.
Class: Metabolism > Biosynthesis of other secondary metabolites

Carbapenems are broad-spectrum beta-lactam antibiotics, which are often considered as the antibiotics of last resort. A naturally occurring carbapenem, thienamycin, was first discovered in Streptomyces cattleya. This diagram shows how a simple carbapenem, carbapenem-3-carboxylate, is synthesized from malonyl-CoA and pyrroline-5-carboxylate. For structurally complex carbapenems, such as thienamycin, olivanic acid, epi-thienamycin and carbapenems of the OA-6129 group, uncertainty remains about the mechanism and timing for the inversion of the C-5 carbapenam bridgehead, the desaturation of the C-2/C-3 bond and the attachment of the C-2 and C-6 side chains.

Reactions:
L-Glutamate => L-Glutamyl 5-phosphate. ATP + L-Glutamate <=> ADP + L-Glutamyl 5-phosphate (R00239, EC 2.7.2.11). Catalysed by glutamate 5-kinase: proB (WESB_0795).
L-Glutamyl 5-phosphate => L-Glutamate 5-semialdehyde. L-Glutamate 5-semialdehyde + Orthophosphate + NADP+ <=> L-Glutamyl 5-phosphate + NADPH + H+ (R03313, EC 1.2.1.41). Catalysed by glutamate-5-semialdehyde dehydrogenase: proA (WESB_1515).
